spermine and spermidine degradation I

Organism: Oryza meridionalis
Source: OmeridionalisCyc enzyme list, placed on PMN pathways by enzyme name (computationally predicted pathway/genome database)

Reactions in order:
1. acetyl-CoA + spermine => N1-acetylspermine + coenzyme A + H+ (EC 2.3.1.57; RXN-9939)
   no enzyme is linked to this step in the database
2. N1-acetylspermine + dioxygen + H2O => spermidine + 3-acetamidopropanal + hydrogen peroxide (EC 1.5.3.13; RXN-9940)
   enzyme: N1-acetylspermine oxidase, encoded by OMERI10G05380, OMERI01G39700
3. spermine + dioxygen + H2O => spermidine + 3-aminopropanal + hydrogen peroxide (EC 1.5.3.17, 1.5.3.16; RXN-9015)
   enzyme: spermine oxidase, encoded by OMERI08G02650, OMERI01G11830, OMERI02G31570, OMERI04G17950, OMERI10G05380, OMERI01G39700, OMERI04G21390, OMERI04G24600, OMERI10G13230
4. acetyl-CoA + spermidine => N1-acetylspermidine + H+ + coenzyme A (EC 2.3.1.57; SPERMACTRAN-RXN)
   enzyme: diamine N-acetyltransferase, encoded by OMERI03G34390
   follows step 2
5. N1-acetylspermidine + dioxygen + H2O => putrescine + 3-acetamidopropanal + hydrogen peroxide (EC 1.5.3.13, 1.5.3.17; RXN-12091)
   enzyme: N1-acetylspermidine oxidase, encoded by OMERI08G02650, OMERI01G11830, OMERI02G31570, OMERI04G17950, OMERI04G21390, OMERI04G24600, OMERI10G13230

Genes (10): OMERI10G05380, OMERI01G39700, OMERI08G02650, OMERI01G11830, OMERI02G31570, OMERI04G17950, OMERI04G21390, OMERI04G24600, OMERI10G13230, OMERI03G34390

Identifier: PWY-6117
Synonyms: polyamine degradation I
Pathway class: Spermine and Spermidine Degradation
Expected taxonomic range: Opisthokonta; Apicomplexa
References: PMID 13678416, 16756494, 15221502, 17371265

Summary (from the reference record of this pathway):
General Background Polyamines such as spermine and spermidine are required for normal cellular function through their interaction with cellular macromolecules. They are critical regulators of cell growth, differentiation and death. Their metabolism is complex and many mechanisms regulate their levels to maintain polyamine homeostasis, including transcriptional, translational and post-translational regulation. Polyamine research has been of particular interest in the development of drugs to treat parasitic infections and cancer. Polyamines are found in all forms of life with the exception of the Methanobacteriales and Halobacteriales orders of archaea. In eukaryotic cells, the three polyamines spermine, spermidine and putrescine are biosynthesized from L-arginine (via L-ornithine) and L-methionine (see pathways spermine biosynthesis, spermidine biosynthesis I and putrescine biosynthesis III). Their degradation has been described as a retroconversion (or counter-conversion) of the biosynthetic process. Reviewed in [PMID 13678416] and [PMID 16756494]. Also see putrescine degradation III. About This Pathway In mammalian cells, the main mechanism for spermine and spermidine degradation involves the use of acetyl-CoA to convert them to N1-acetylated derivatives in the cytosol (a rate-limiting, or regulatory step) controlled by the inducible enzyme spermidine/spermine N1-acetyltransferase. This is followed by oxidation of the N1-acetylated derivatives in perosxisomes by a peroxisomal polyamine oxidase that has a preference for acetylated substrates. In addition, a cytosolic spermine oxidase degrades spermine to spermidine. The 3-aminopropanal formed in this reaction is an intermediate in β-alanine biosynthesis (see β-alanine biosynthesis I and β-alanine biosynthesis). The metabolic fate of 3-acetamidopropanal is unclear, although it may be metabolized within peroxisomes by aldehyde and alcohol dehydrogenases and may give rise to β-alanine via EC 3.5.1.21 (reviewed in [PMID 15221502]). Hydrogen peroxide may be degraded by peroxisomal catalase. In addition to their retroconversion to spermidine or putrescine, the N1-acetylated derivatives are also be exported from normal cells into the extracellular environment, as is putrescine. However, they are found in high concentration inside cancer cells, which links altered polyamine metabolism with carcinogenesis. This is an active field of research. The direct conversion of spermine to spermidine without acetylation, via spermine oxidase, is a more recent discovery and its significance to polyamine metabolism is under investigation. Reviewed in [PMID 13678416, 16756494] and [PMID 17371265].
